Organism: Candidatus Kuenenia stuttgartiensis, genome GCF_900232105.1 (Planctomycetota); 7 of 12 orthologous groups of one pathway present.

- ribA, GTP cyclohydrolase II (COG0807; EC 3.5.4.25): KSMBR1_RS03265 (WP_099324047.1, 408 aa)
- RibD1, Diaminohydroxyphosphoribosylaminopyrimidine deaminase (COG0117; EC 3.5.4.26): KSMBR1_RS18925 (WP_230405658.1, 367 aa)
- RibD2, 5-amino-6-(5-phosphoribosylamino)uracil reductase (COG1985; EC 1.1.1.193): KSMBR1_RS18925 (WP_230405658.1, 367 aa)
- RibB, 3,4-dihydroxy-2-butanone 4-phosphate synthase (COG0108; EC 4.1.99.12): KSMBR1_RS03265 (WP_099324047.1, 408 aa)
- RibE, 6,7-dimethyl-8-ribityllumazine synthase (COG0054; EC 2.5.1.78): KSMBR1_RS10060 (WP_099325215.1, 154 aa)
- RibC, Riboflavin synthase (COG0307; EC 2.5.1.9): KSMBR1_RS13680 (WP_099325825.1, 215 aa)
- RibF1, FAD synthase (COG0196; EC 2.7.7.2): KSMBR1_RS04190 (WP_157820375.1, 318 aa)
Not found in this genome: gch3 (COG2429), ArfB (COG1402), RibCA (COG1731), RifK (COG1339), RibL (COG0615)

Pathway or system: Riboflavin/FAD biosynthesis.
